Protein translocation > peroxisome > importomer translocation system > receptor polyubiquitination system > component Pex10
Oryza sativa ssp. indica, MapMan bin assignment (PLAZA 5.0)

Identifier: 23.4.1.4.2
Parent bin: Protein translocation > peroxisome > importomer translocation system > receptor polyubiquitination system

Genes assigned to this bin (1):
- OsR498G0714737100.01
